# Spliceosome - Eremothecium gossypii
KEGG pathway ago03040
Organism: Eremothecium gossypii (Eukaryotes > Fungi > Ascomycetes > Saccharomycetes)
Genes are placed on KEGG's reference pathway by orthology. The organism may not use every step.
Class: Genetic Information Processing > Transcription

After transcription, eukaryotic mRNA precursors contain protein-coding exons and noncoding introns. In the following splicing, introns are excised and exons are joined by a macromolecular complex, the spliceosome. The standard spliceosome is made up of five small nuclear ribonucleoproteins (snRNPs), U1, U2, U4, U5, and U6 snRNPs, and several spliceosome-associated proteins (SAPs). Spliceosomes are not a simple stable complex, but a dynamic family of particles that assemble on the mRNA precursor and help fold it into a conformation that allows transesterification to proceed. Various spliceosome forms (e.g. A-, B- and C-complexes) have been identified.

[Genes]
  AGOS_AAR020W: AAR020Wp [K12818; EC 5.6.2.6]
  AGOS_AAR051C: AAR051Cp [K12873]
  AGOS_AAR116W: AAR116Wp [K11097]
  AGOS_AAR131W: AAR131Wp [K12867]
  AGOS_AAR180C: AAR180Cp [K12820; EC 5.6.2.6]
  AGOS_ABL059W: ABL059Wp [K12831]
  AGOS_ABL100W: ABL100Wp [K12855]
  AGOS_ABL174C: ABL174Cp [K03283]
  AGOS_ABR024C: splicing factor YJU2 [K28527]
  AGOS_ABR103C: ABR103Cp [K12834]
  AGOS_ABR207W: ABR207Wp [K12856]
  AGOS_ACL060C: ACL060Cp [K10599; EC 2.3.2.27]
  AGOS_ACL125C: ACL125Cp [K12627]
  AGOS_ACR039C: ACR039Cp [K13108]
  AGOS_ACR137W: ACR137Wp [K12862]
  AGOS_ACR204C: ACR204Cp [K12625]
  AGOS_ADL047W: ADL047Wp [K13106]
  AGOS_ADL063W: ADL063Wp [K11093]
  AGOS_ADL355W: ADL355Wp [K12836]
  AGOS_ADL374W: ADL374Wp [K12859]
  AGOS_ADR017W: ADR017Wp [K13107]
  AGOS_ADR032W: ADR032Wp [K12844]
  AGOS_ADR108C: ADR108Cp [K12857]
  AGOS_ADR130W: ADR130Wp [K12837]
  AGOS_ADR159C: ADR159Cp [K12821]
  AGOS_ADR224W: ADR224Wp [K12815; EC 5.6.2.6]
  AGOS_ADR260C: ADR260Cp [K12812; EC 5.6.2.7]
  AGOS_ADR281W: ADR281Wp [K12848]
  AGOS_ADR287C: ADR287Cp [K12814; EC 5.6.2.6]
  AGOS_ADR334W: ADR334Wp [K12828]
  AGOS_ADR361W: ADR361Wp [K06063]
  AGOS_AEL014C: AEL014Cp [K12826]
  AGOS_AEL070W: small nucleolar ribonucleoprotein SNU13 [K12845]
  AGOS_AEL085W: AEL085Wp [K12827]
  AGOS_AEL124W: AEL124Wp [K12853]
  AGOS_AEL234C: AEL234Cp [K12843]
  AGOS_AEL269C: AEL269Cp [K12662]
  AGOS_AEL274C: AEL274Cp [K11098]
  AGOS_AER125C: AER125Cp [K12622]
  AGOS_AER187W: AER187Wp [K03283]
  AGOS_AER205W: AER205Wp [K11087]
  AGOS_AER206C: AER206Cp [K12851]
  AGOS_AER255C: AER255Cp [K12816]
  AGOS_AER344W: AER344Wp [K12860]
  AGOS_AER408W: AER408Wp [K13025; EC 5.6.2.7]
  AGOS_AER432C: AER432Cp [K11086]
  AGOS_AFL027C: AFL027Cp [K12811; EC 5.6.2.7]
  AGOS_AFL050W: AFL050Wp [K12883]
  AGOS_AFL109W: AFL109Wp [K11092]
  AGOS_AFL221C: AFL221Cp [K12823; EC 5.6.2.7]
  AGOS_AFR053C: AFR053Cp [K12626]
  AGOS_AFR058C: AFR058Cp [K12879]
  AGOS_AFR059W: AFR059Wp [K12832]
  AGOS_AFR114W: AFR114Wp [K03283]
  AGOS_AFR149C: AFR149Cp [K12881]
  AGOS_AFR182C: AFR182Cp [K12621]
  AGOS_AFR218W: AFR218Wp [K12882]
  AGOS_AFR308W: AFR308Wp [K12868]
  AGOS_AFR327C: AFR327Cp [K11984]
  AGOS_AFR363W: AFR363Wp [K12870]
  AGOS_AFR382W: AFR382Wp [K12830]
  AGOS_AFR392C: pre-mRNA-splicing factor SPP2 [K28512]
  AGOS_AFR452C: AFR452Cp [K12858; EC 5.6.2.7]
  AGOS_AFR503W: AFR503Wp [K12817]
  AGOS_AFR511C: AFR511Cp [K11099]
  AGOS_AFR539C: AFR539Cp [K12829]
  AGOS_AFR634W: AFR634Wp [K12880]
  AGOS_AFR645W: AFR645Wp [K12825]
  AGOS_AGL157C: AGL157Cp [K11088]
  AGOS_AGL168W: AGL168Wp [K12863]
  AGOS_AGL183C: AGL183Cp [K13095]
  AGOS_AGL184W: AGL184Wp [K12869]
  AGOS_AGL296W: AGL296Wp [K12623]
  AGOS_AGR007C: AGR007Cp [K12847]
  AGOS_AGR032W: AGR032Wp [K12872]
  AGOS_AGR113W: AGR113Wp [K12854; EC 5.6.2.6]
  AGOS_AGR130W: AGR130Wp [K12624]
  AGOS_AGR159C: AGR159Cp [K12819]
  AGOS_AGR277W: AGR277Wp [K11096]
  AGOS_AgSNR14: AgSNR14 [K14278]
  AGOS_AgSNR19U1: AgSNR19_U1 [K14276]
  AGOS_AgSNR20: AgSNR20 [K14277]
  AGOS_AgSNR6U6: AgSNR6_U6 [K14280]
